# Inflammatory mediator regulation of TRP channels - Saimiri boliviensis boliviensis (Bolivian squirrel monkey)
KEGG pathway sbq04750
Organism: Saimiri boliviensis boliviensis (Bolivian squirrel monkey) (Eukaryotes > Animals > Mammals > Primates)
Derived from the reference map by orthology, which does not show that the pathway is active here.
Class: Organismal Systems > Sensory system

The TRP channels that exhibit a unique response to temperature have been given the name thermo-TRPs. Among all thermo- TRP channels, TRPV1-4, TRPM8, and TRPA1 are expressed in subsets of nociceptive dorsal root ganglion (DRG) neuron cell bodies including their peripheral and central projections. These channels can be modulated indirectly by inflammatory mediators such as PGE2, bradykinin, ATP, NGF, and proinflammatory cytokines that are generated during tissue injury. While the noxious heat receptor TRPV1 is sensitized (that is, their excitability can be increased) by post-translational modifications upon activation of G-protein coupled receptors (GPCRs) or tyrosine kinase receptors, the receptors for inflammatory mediators, the same action appears to mainly desensitize TRPM8, the main somatic innocuous cold sensor. This aforementioned sensitization could allow the receptor to become active at body temperature, so it not only contributes toward thermal hypersensitivity but also is possibly a substrate for ongoing persistent pain.

Interactions and regulation (reference wiring, genes placed by orthology)
* Prostaglandin E2 activates PTGER2/PTGER4.
* PTGER2/PTGER4 activates GNAS/104652116 [GNAS].
* GNAS/104652116 [GNAS] activates ADCY1 group (ADCY1, ADCY2, ADCY3, ADCY4, ADCY5, ADCY6, ADCY7, ADCY8, ADCY9).
* ADCY1 group activates 3',5'-Cyclic AMP.
* 3',5'-Cyclic AMP activates PRKACA group (PRKACA, PRKACG, PRKACB, 101034152 [PKA]).
* PRKACA group activates TRPV1 by phosphorylation.
* PRKACA group indirectly activates TRPV4.
* PRKACA group indirectly inhibits TRPM8.
* Serotonin activates HTR2B/HTR2A/HTR2C.
* HTR2B/HTR2A/HTR2C activates GNAQ.
* GNAQ activates PLA2G4B group (PLA2G4B, PLA2G4A, PLA2G4F, PLA2G4D, PLA2G4E, PLA2G6) and PLCB4 group (PLCB4, PLCB1, PLCB2, PLCB3).
* PLA2G4B group activates Arachidonate.
* PLCB4 group activates D-myo-Inositol 1,4,5-trisphosphate and Diacylglycerol.
* D-myo-Inositol 1,4,5-trisphosphate activates ITPR1/ITPR2/ITPR3.
* Diacylglycerol activates PRKCE.
* PRKCE activates PPP1CC group (PPP1CC, PPP1CA, PPP1CB, 101030626 [PPP1C]) and TRPV1.
* PRKCE activates TRPA1 by phosphorylation.
* PPP1CC group inhibits TRPM8 by dephosphorylation.
* KNG1 activates BDKRB1/BDKRB2.
* BDKRB1/BDKRB2 activates GNAQ.
* PLA2G4B group activates Arachidonate/(5Z,7E,9E,14Z,17Z)-Icosapentaenoate and Lysophospholipid.
* Arachidonate/(5Z,7E,9E,14Z,17Z)-Icosapentaenoate inhibits TRPM8.
* Lysophospholipid activates TRPM8.
* 5,6-EET/8,9-EET activates TRPV4.
* F2RL1 activates GNAQ.
* Diacylglycerol activates PRKCA group (PRKCA, PRKCB, PRKCG, PRKCD, PRKCE, PRKCH, PRKCQ).
* PRKCA group activates TRPV4 by phosphorylation.
* Histamine activates HRH1.
* HRH1 activates GNAQ.
* ATP activates P2RY2.
* P2RY2 activates GNAQ.
* Calcium cation activates PRKCE and TRPA1.
* 12(S)-HPETE activates TRPV1.
* H+ activates TRPV1 and ASIC1 group (ASIC1, ASIC2, ASIC3, ASIC4, ASIC5).
* Calcium cation activates TRPV1 and CALML4 group (CALML4, CALML6, CALM3, CALM2, CALML3, CALML5, CALM1, 101031785 [CALM]).
* CALML4 group activates CAMK2G group (CAMK2G, CAMK2A, CAMK2B, CAMK2D, 101041781 [CAMK2]).
* CAMK2G group activates TRPV1 by phosphorylation.
* Capsaicin activates TRPV1.
* 12(S)-HPETE/15(S)-HPETE/5(S)-HETE activates TRPV1.
* Phorbol activates TRPV4.
* IL1B activates IL1R1/IL1RAP.
* IL1R1/IL1RAP indirectly activates MAP2K3/MAP2K6.
* MAP2K3/MAP2K6 activates MAPK14 group (MAPK14, MAPK13, MAPK12, MAPK11, MAPK8, MAPK9, MAPK10).
* MAPK14 group indirectly activates TRPV1.
* Resiniferatoxin activates TRPV1.
* N-Arachidonyldopamine activates TRPV1.
* Anandamide activates TRPV1.
* Ethanol activates TRPV1.
* IGF1 activates TRPV2.
* (-)-Menthol activates TRPM8.
* Icilin activates TRPM8.
* 1,8-Cineole activates TRPM8.
* Cinnamaldehyde activates TRPA1.
* Allyl isothiocyanate activates TRPA1.
* Allicin activates TRPA1.
* NGF activates NTRK1.
* NTRK1 activates PLCG1/PLCG2 and PIK3CA group (PIK3CA, PIK3CD, PIK3CB, PIK3R1, PIK3R2, PIK3R3).
* PIK3CA group activates PRKCD.
* PRKCD activates SRC.
* SRC activates TRPV1 by phosphorylation.
* TRPV1 indirectly activates TRPV1.
* PLCG1/PLCG2 activates Diacylglycerol and D-myo-Inositol 1,4,5-trisphosphate.
* PRKCE activates TRPV1 by phosphorylation.
* (+)-Camphor/(-)-Camphor activates TRPV3.
* 2-Aminoethyl diphenylborinate activates TRPV3.
* Icilin activates TRPA1.

Genes
* KNG1 (101030410): kininogen-1 isoform X1 [K03898]
* BDKRB1 (101044388): B1 bradykinin receptor [K03915]
* BDKRB2 (101043867): B2 bradykinin receptor [K03916]
* HTR2B (104651786): 5-hydroxytryptamine receptor 2B isoform X1 [K04157]
* HTR2A (101034608): 5-hydroxytryptamine receptor 2A isoform X2 [K04157]
* HTR2C (101050137): 5-hydroxytryptamine receptor 2C isoform X1 [K04157]
* HRH1 (101030933): histamine H1 receptor [K04149]
* P2RY2 (101032267): P2Y purinoceptor 2 [K04269]
* GNAQ (101051855): guanine nucleotide-binding protein G(q) subunit alpha [K04634]
* PLA2G4B (101038256): cytosolic phospholipase A2 beta isoform X1 [K16342; EC 3.1.1.4]
* PLA2G4A (101054434): cytosolic phospholipase A2 [K16342; EC 3.1.1.4]
* PLA2G4F (101036859): cytosolic phospholipase A2 zeta [K16342; EC 3.1.1.4]
* PLA2G4D (101037291): cytosolic phospholipase A2 delta [K16342; EC 3.1.1.4]
* PLA2G4E (101037621): cytosolic phospholipase A2 epsilon [K16342; EC 3.1.1.4]
* PLA2G6 (101038559): 85/88 kDa calcium-independent phospholipase A2 [K16343; EC 3.1.1.4]
* ALOX12 (101051396): arachidonate 12-lipoxygenase, 12S-type [K00458; EC 1.13.11.31]
* PLCB4 (101046851): 1-phosphatidylinositol 4,5-bisphosphate phosphodiesterase beta-4 isoform X3 [K05858; EC 3.1.4.11]
* PLCB1 (101047168): 1-phosphatidylinositol 4,5-bisphosphate phosphodiesterase beta-1 isoform X2 [K05858; EC 3.1.4.11]
* PLCB2 (101052271): 1-phosphatidylinositol 4,5-bisphosphate phosphodiesterase beta-2 isoform X1 [K05858; EC 3.1.4.11]
* PLCB3 (101029401): 1-phosphatidylinositol 4,5-bisphosphate phosphodiesterase beta-3 [K05858; EC 3.1.4.11]
* ITPR1 (101029556): inositol 1,4,5-trisphosphate receptor type 1 isoform X1 [K04958]
* ITPR2 (101049881): inositol 1,4,5-trisphosphate receptor type 2 [K04959]
* ITPR3 (101048916): inositol 1,4,5-trisphosphate receptor type 3 [K04960]
* PRKCE (101053832): protein kinase C epsilon type isoform X1 [K18050; EC 2.7.11.13]
* 101030626: serine/threonine-protein phosphatase PP1-alpha catalytic subunit [K06269; EC 3.1.3.16]
* PPP1CC (101050671): serine/threonine-protein phosphatase PP1-gamma catalytic subunit [K06269; EC 3.1.3.16]
* PPP1CA (101048497): serine/threonine-protein phosphatase PP1-alpha catalytic subunit [K06269; EC 3.1.3.16]
* PPP1CB (101048398): serine/threonine-protein phosphatase PP1-beta catalytic subunit [K06269; EC 3.1.3.16]
* TRPA1 (101034299): transient receptor potential cation channel subfamily A member 1 [K04984]
* TRPV1 (101037729): transient receptor potential cation channel subfamily V member 1 isoform X1 [K05222]
* ASIC1 (101028778): acid-sensing ion channel 1 isoform X2 [K04829]
* ASIC2 (101051729): acid-sensing ion channel 2 [K04828]
* ASIC3 (101036863): acid-sensing ion channel 3 isoform X11 [K04830]
* ASIC4 (101047445): LOW QUALITY PROTEIN: acid-sensing ion channel 4 [K04831]
* ASIC5 (101039915): acid-sensing ion channel 5 [K04832]
* CALML4 (101036413): LOW QUALITY PROTEIN: calmodulin-like protein 4 [K02183]
* 101031785: calmodulin-alpha-like [K02183]
* CALML6 (101041174): calmodulin-like protein 6 isoform X2 [K02183]
* CALM3 (101029957): calmodulin [K02183]
* CALM2 (101047982): calmodulin [K02183]
* CALML3 (101039332): calmodulin-like protein 3 [K02183]
* CALML5 (101039863): calmodulin-like protein 5 [K02183]
* CALM1 (101049022): LOW QUALITY PROTEIN: calmodulin [K02183]
* CAMK2G (101031635): calcium/calmodulin-dependent protein kinase type II subunit gamma [K04515; EC 2.7.11.17]
* CAMK2A (101041452): calcium/calmodulin-dependent protein kinase type II subunit alpha isoform X1 [K04515; EC 2.7.11.17]
* CAMK2B (101052251): calcium/calmodulin-dependent protein kinase type II subunit beta [K04515; EC 2.7.11.17]
* 101041781: LOW QUALITY PROTEIN: calcium/calmodulin-dependent protein kinase type II delta chain-like [K04515; EC 2.7.11.17]
* CAMK2D (101038342): calcium/calmodulin-dependent protein kinase type II subunit delta isoform X10 [K04515; EC 2.7.11.17]
* IL1B (101033664): interleukin-1 beta [K04519]
* IL1R1 (101031937): interleukin-1 receptor type 1 [K04386]
* IL1RAP (101040233): interleukin-1 receptor accessory protein isoform X1 [K04723]
* MAP2K3 (101034633): dual specificity mitogen-activated protein kinase kinase 3 isoform X2 [K04432; EC 2.7.12.2]
* MAP2K6 (101030219): dual specificity mitogen-activated protein kinase kinase 6 isoform X1 [K04433; EC 2.7.12.2]
* MAPK14 (101037444): mitogen-activated protein kinase 14 isoform X1 [K04441; EC 2.7.11.24]
* MAPK13 (101044137): mitogen-activated protein kinase 13 [K04441; EC 2.7.11.24]
* MAPK12 (101040899): mitogen-activated protein kinase 12 isoform X1 [K04441; EC 2.7.11.24]
* MAPK11 (101052690): mitogen-activated protein kinase 11 [K04441; EC 2.7.11.24]
* MAPK8 (101039160): mitogen-activated protein kinase 8 isoform X1 [K04440; EC 2.7.11.24]
* MAPK9 (101027742): mitogen-activated protein kinase 9 isoform X4 [K04440; EC 2.7.11.24]
* MAPK10 (101048066): mitogen-activated protein kinase 10 isoform X1 [K04440; EC 2.7.11.24]
* NGF (101038561): beta-nerve growth factor [K02582]
* NTRK1 (101035626): high affinity nerve growth factor receptor isoform X2 [K03176; EC 2.7.10.1]
* PLCG1 (101046976): LOW QUALITY PROTEIN: 1-phosphatidylinositol 4,5-bisphosphate phosphodiesterase gamma-1 [K01116; EC 3.1.4.11]
* PLCG2 (101030999): 1-phosphatidylinositol 4,5-bisphosphate phosphodiesterase gamma-2 [K05859; EC 3.1.4.11]
* PIK3CA (101029768): phosphatidylinositol 4,5-bisphosphate 3-kinase catalytic subunit alpha isoform [K00922; EC 2.7.1.153]
* PIK3CD (101052779): phosphatidylinositol 4,5-bisphosphate 3-kinase catalytic subunit delta isoform isoform X1 [K00922; EC 2.7.1.153]
* PIK3CB (101027982): phosphatidylinositol 4,5-bisphosphate 3-kinase catalytic subunit beta isoform isoform X1 [K00922; EC 2.7.1.153]
* PIK3R1 (101032496): phosphatidylinositol 3-kinase regulatory subunit alpha isoform X1 [K02649]
* PIK3R2 (101033359): phosphatidylinositol 3-kinase regulatory subunit beta [K02649]
* PIK3R3 (101050592): phosphatidylinositol 3-kinase regulatory subunit gamma isoform X1 [K02649]
* PRKCD (101044546): protein kinase C delta type [K06068; EC 2.7.11.13]
* SRC (101051959): proto-oncogene tyrosine-protein kinase Src isoform X1 [K05704; EC 2.7.10.2]
* TRPM8 (101027785): transient receptor potential cation channel subfamily M member 8 [K04983]
* PTGER2 (101043873): prostaglandin E2 receptor EP2 subtype [K04259]
* PTGER4 (101032719): prostaglandin E2 receptor EP4 subtype [K04261]
* GNAS (101043452): guanine nucleotide-binding protein G(s) subunit alpha isoforms XLas isoform X1 [K04632]
* 104652116: neuroendocrine secretory protein 55 [K04632]
* ADCY1 (101027981): adenylate cyclase type 1 isoform X1 [K08041; EC 4.6.1.1]
* ADCY2 (101043334): adenylate cyclase type 2 [K08042; EC 4.6.1.1]
* ADCY3 (101040601): adenylate cyclase type 3 [K08043; EC 4.6.1.1]
* ADCY4 (101044688): adenylate cyclase type 4 isoform X2 [K08044; EC 4.6.1.1]
* ADCY5 (101049747): adenylate cyclase type 5 isoform X1 [K08045; EC 4.6.1.1]
* ADCY6 (101037803): adenylate cyclase type 6 isoform X2 [K08046; EC 4.6.1.1]
* ADCY7 (101032672): adenylate cyclase type 7 isoform X1 [K08047; EC 4.6.1.1]
* ADCY8 (101034552): adenylate cyclase type 8 [K08048; EC 4.6.1.1]
* ADCY9 (101052034): adenylate cyclase type 9 isoform X2 [K08049; EC 4.6.1.1]
* 101034152: cAMP-dependent protein kinase catalytic subunit gamma-like [K04345; EC 2.7.11.11]
* PRKACA (101036705): cAMP-dependent protein kinase catalytic subunit alpha isoform X1 [K04345; EC 2.7.11.11]
* PRKACG (101043989): cAMP-dependent protein kinase catalytic subunit gamma isoform X1 [K04345; EC 2.7.11.11]
* PRKACB (101047300): cAMP-dependent protein kinase catalytic subunit beta isoform X1 [K04345; EC 2.7.11.11]
* TRPV4 (101029272): transient receptor potential cation channel subfamily V member 4 isoform X2 [K04973]
* F2RL1 (101029611): proteinase-activated receptor 2 [K04234]
* 101040831: cytochrome P450 2C3-like [K07413; EC 1.14.14.1]
* 101041470: cytochrome P450 2J2 [K07418; EC 1.14.14.1, 1.14.14.73, 1.14.14.74, 1.14.14.75]
* 101042627: long-chain fatty acid omega-monooxygenase [K07425; EC 1.14.14.80]
* 101050377: long-chain fatty acid omega-monooxygenase [K07425; EC 1.14.14.80]
* PRKCA (101046010): protein kinase C alpha type isoform X1 [K02677; EC 2.7.11.13]
* PRKCB (101039384): protein kinase C beta type isoform X1 [K19662; EC 2.7.11.13]
* PRKCG (101032613): protein kinase C gamma type [K19663; EC 2.7.11.13]
* PRKCH (101043509): protein kinase C eta type [K18051; EC 2.7.11.13]
* PRKCQ (101035951): protein kinase C theta type [K18052; EC 2.7.11.13]
* IGF1 (101036963): insulin-like growth factor I isoform X3 [K05459]
* TRPV2 (101042064): transient receptor potential cation channel subfamily V member 2 [K04971]
* TRPV3 (101038041): transient receptor potential cation channel subfamily V member 3 [K04972]

Compounds on the reference map, across all species
ATP; Calcium cation; H+; Diacylglycerol; Arachidonate; Histamine; (-)-Menthol; Ethanol; 3',5'-Cyclic AMP; Prostaglandin E2; Serotonin; (+)-Camphor; (-)-Camphor; Cinnamaldehyde; D-myo-Inositol 1,4,5-trisphosphate; Sodium cation; Leukotriene B4; (15S)-15-Hydroxy-5,8,11-cis-13-trans-eicosatetraenoate; 5(S)-HETE; 12(S)-HPETE; 15(S)-HPETE; Lysophospholipid; Capsaicin; Allicin; Phorbol; Resiniferatoxin; 1,8-Cineole; Anandamide; (5Z,7E,9E,14Z,17Z)-Icosapentaenoate; N-Arachidonyldopamine; 5,6-EET; 8,9-EET; Allyl isothiocyanate; Icilin; 2-Aminoethyl diphenylborinate

Related pathways
* Arachidonic acid metabolism; MAPK signaling pathway; Calcium signaling pathway
